Pentose and glucuronate interconversions - Pseudoxanthomonas suwonensis 11-1
KEGG pathway psu00040
Organism: Pseudoxanthomonas suwonensis 11-1 (Prokaryotes > Bacteria > other Gammaproteobacteria > Pseudoxanthomonas)
Derived from the reference map by orthology, which does not show that the pathway is active here.
Class: Metabolism > Carbohydrate metabolism

Glucuronate degradation, glucuronate => pyruvate + glyceraldehyde-3P (module M00061, complete in this genome)
Step 1: D-Glucuronate <=> D-Fructuronate (R01482, EC 5.3.1.12). Catalysed by glucuronate isomerase: Psesu_2911.
Step 2: D-Fructuronate <=> D-Mannonate. D-Mannonate + NAD+ <=> D-Fructuronate + NADH + H+ (R02454, EC 1.1.1.57). Catalysed by fructuronate reductase: Psesu_2922.
Step 3: D-Mannonate <=> 2-Dehydro-3-deoxy-D-gluconate. D-Mannonate <=> 2-Dehydro-3-deoxy-D-gluconate + H2O (R05606, EC 4.2.1.8). Catalysed by mannonate dehydratase: Psesu_2925.
Step 4: 2-Dehydro-3-deoxy-D-gluconate <=> 2-Dehydro-3-deoxy-6-phospho-D-gluconate. ATP + 2-Dehydro-3-deoxy-D-gluconate <=> ADP + 2-Dehydro-3-deoxy-6-phospho-D-gluconate (R01541, EC 2.7.1.45). Catalysed by 2-dehydro-3-deoxygluconokinase: Psesu_0033.
Step 5: 2-Dehydro-3-deoxy-6-phospho-D-gluconate <=> Pyruvate + D-Glyceraldehyde 3-phosphate. 2-Dehydro-3-deoxy-6-phospho-D-gluconate <=> D-Glyceraldehyde 3-phosphate + Pyruvate (R05605, EC 4.1.2.14). Catalysed by 2-dehydro-3-deoxyphosphogluconate aldolase / (4S)-4-hydroxy-2-oxoglutarate aldolase: Psesu_1288.

Further reactions
  UDP-glucose <=> UDP-glucuronate. UDP-glucose + H2O + 2 NAD+ <=> UDP-glucuronate + 2 NADH + 2 H+ (R00286, EC 1.1.1.22). Catalysed by UDPglucose 6-dehydrogenase: Psesu_2997.
  D-Xylulose <=> D-Xylulose 5-phosphate. ATP + D-Xylulose <=> ADP + D-Xylulose 5-phosphate (R01639, EC 2.7.1.17). Catalysed by xylulokinase: Psesu_2931.
  D-Glucose 1-phosphate => UDP-glucose. UTP + D-Glucose 1-phosphate <=> Diphosphate + UDP-glucose (R00289, EC 2.7.7.9). Catalysed by UTP--glucose-1-phosphate uridylyltransferase: Psesu_1390.
  D-Galacturonate <=> D-Tagaturonate (R01983, EC 5.3.1.12). Catalysed by glucuronate isomerase: Psesu_2911.
  D-Xylonate <=> 2-Dehydro-3-deoxy-D-xylonate. D-Xylonate <=> 2-Dehydro-3-deoxy-D-xylonate + H2O (R02429, EC 4.2.1.82). Catalysed by xylonate dehydratase: Psesu_2919.
  2-Dehydro-3-deoxy-D-xylonate => 2,5-Dioxopentanoate. 2-Dehydro-3-deoxy-D-xylonate <=> 2,5-Dioxopentanoate + H2O (R09186, EC 4.2.1.141). Catalysed by 2-dehydro-3-deoxy-D-arabinonate dehydratase: Psesu_2921.
  2,5-Dioxopentanoate => 2-Oxoglutarate. 2,5-Dioxopentanoate + NADP+ + H2O <=> 2-Oxoglutarate + NADPH + H+ (R00264, EC 1.2.1.26). Catalysed by 2,5-dioxopentanoate dehydrogenase: Psesu_2920.
  D-Xylose <=> D-Xylulose (R01432, EC 5.3.1.5). Catalysed by xylose isomerase: Psesu_2930.
  5-Dehydro-4-deoxy-D-glucuronate <=> (4S)-4,6-Dihydroxy-2,5-dioxohexanoate (R04383, EC 5.3.1.17). Catalysed by 4-deoxy-L-threo-5-hexosulose-uronate ketol-isomerase: Psesu_0018.
  2-Dehydro-3-deoxy-D-gluconate <=> (4S)-4,6-Dihydroxy-2,5-dioxohexanoate. 2-Dehydro-3-deoxy-D-gluconate + NAD+ <=> (4S)-4,6-Dihydroxy-2,5-dioxohexanoate + NADH + H+ (R01542, EC 1.1.1.127). Catalysed by 2-dehydro-3-deoxy-D-gluconate 5-dehydrogenase: Psesu_0017.
  D-Ribulose 5-phosphate <=> D-Xylulose 5-phosphate (R01529, EC 5.1.3.1). Catalysed by ribulose-phosphate 3-epimerase: Psesu_2503.

Modules complete in this genome
  Glucuronate degradation, glucuronate => pyruvate + glyceraldehyde-3P (M00061)
